Transport of the SLBP independent Mature mRNA

Organism: Caenorhabditis elegans
Source: Reactome R-CEL-159227

Inferred computationally, by protein orthology, from the curated human pathway; names of forms and residue numbers follow that pathway's proteins.

Part of: Transport of Mature mRNAs Derived from Intronless Transcripts

Steps in order:

Step 1. Docking of Mature Histone mRNA complex:TAP at the NPC
Reaction: nxf-1 + aly-3 + Mature intronless transcript derived Histone pre-mRNA:CBC complex -> Cap Binding Complex (CBC) + Mature Intronless Transcript Derived Histone mRNA:TAP:Aly/Ref complex
Location: nucleoplasm
Activated by: Nuclear Pore Complex (NPC) [nuclear envelope]
Where:
  Mature intronless transcript derived Histone pre-mRNA:CBC complex = complex of Mature Intronless transcript derived Histone mRNA, Cap Binding Complex (CBC)
  Cap Binding Complex (CBC) = complex of ncbp-1, NCBP2 (ncbp-2)
  Mature Intronless Transcript Derived Histone mRNA:TAP:Aly/Ref complex = complex of Mature Intronless transcript derived Histone mRNA, nxf-1, aly-3
  Nuclear Pore Complex (NPC) = complex of 16 Ghost homologue of NUP188, 32 npp-22, 8 Ghost homologue of RANBP2, 32 Nup93 complex, 8 npp-10(1-863), 8 npp-14(1-2090), 16 npp-14(1-1249), 16 npp-12, 8 npp-7, 32 npp-16, 16 Ghost homologue of NUPL2, 8 Ghost homologue of AAAS, 32 Ghost homologue of NUP88, 32 Nup107-160 complex, 48 rae-1, 16 npp-21, 32 Nup62 Complex, 16 npp-18
  Nup93 complex = complex of npp-19, npp-3, npp-8, npp-13
  Nup107-160 complex = complex of npp-18, npp-23, npp-6, Ghost homologue of NUP37, npp-2, npp-10(1-880), npp-5, npp-20, npp-15
  Nup62 Complex = complex of npp-11, npp-1, NUP58-1
References, PMID: 2017161
Follows, from another pathway: Cleavage of the 3'-end of the Histone Pre-mRNA (in SLBP independent Processing of Histone Pre-mRNAs)
Followed by: step 2

Step 2. Transport of the Mature Intronless Transcript Derived Histone mRNA:TAP:Aly/Ref Complex through the NPC
Reaction: Mature Intronless Transcript Derived Histone mRNA:TAP:Aly/Ref complex [nucleoplasm] -> Mature Intronless Transcript Derived Histone mRNA:TAP:Aly/Ref Complex [cytosol]
Activated by: Nuclear Pore Complex (NPC) [nuclear envelope]
Where:
  Mature Intronless Transcript Derived Histone mRNA:TAP:Aly/Ref Complex = complex of aly-3, Mature intronless transcript derived Histone mRNA, nxf-1
References, PMID: 23804756, 2017161
Followed by: step 3

Step 3. Release of the SLBP independent Histone mRNA from the NPC
Reaction: ife-1 + Mature Intronless Transcript Derived Histone mRNA:TAP:Aly/Ref Complex -> aly-3 + nxf-1 + Mature SLBP independent Histone mRNA:eIF4E complex
Location: cytosol
Activated by: Nuclear Pore Complex (NPC) [nuclear envelope]
Where:
  Mature SLBP independent Histone mRNA:eIF4E complex = complex of ife-1, Mature intronless transcript derived Histone mRNA
References, PMID: 20129943, 12003494, 22732409

Genes (27): A0A168H365, aly-3, ife-1, ncbp-1, ncbp-2, npp-1, npp-10, npp-11, npp-12, npp-13, npp-14, npp-15, npp-16, npp-18, npp-19, npp-2, npp-20, npp-21, npp-22, npp-23, npp-3, npp-5, npp-6, npp-7, npp-8, nxf-1, rae-1